Organism: Sus scrofa

Ligands in cell-cell communication lists:
- ADIPOQ: listed by ConnectomeDB2025; inferred from the human pair; PMID 12802337

Receptor: ADIPOR2